A KEGG organism pathway
Organism: Balaenoptera musculus (blue whale) (Eukaryotes > Animals > Mammals > Artiodactyla)
Projected from a reference pathway through KEGG orthologs, so not all of it need apply to this organism.

[Reactions]
  Malonyl-[acp] methyl ester => 3-Ketoglutaryl-[acp] methyl ester. Malonyl-[acp] methyl ester + Malonyl-[acyl-carrier protein] <=> 3-Ketoglutaryl-[acp] methyl ester + CO2 + Acyl-carrier protein (R10115, EC 2.3.1.179). Catalysed by 3-oxoacyl-[acyl-carrier-protein] synthase II: OXSM (118894878).
  Glutaryl-[acp] methyl ester => 3-Ketopimeloyl-[acp] methyl ester. Glutaryl-[acp] methyl ester + Malonyl-[acyl-carrier protein] <=> 3-Ketopimeloyl-[acp] methyl ester + CO2 + Acyl-carrier protein (R10119, EC 2.3.1.179). Catalysed by 3-oxoacyl-[acyl-carrier-protein] synthase II: OXSM.
  Biotin => Biotinyl-5'-AMP. ATP + Biotin <=> Diphosphate + Biotinyl-5'-AMP (R01074, EC 6.3.4.10, 6.3.4.11, 6.3.4.15, 6.3.4.9). Catalysed by biotin---protein ligase: HLCS (118894378).
  Biotinyl-5'-AMP => Holo-[carboxylase]. Biotinyl-5'-AMP + Apo-[carboxylase] <=> AMP + Holo-[carboxylase] (R05145, EC 6.3.4.10, 6.3.4.11, 6.3.4.15, 6.3.4.9). Catalysed by biotin---protein ligase: HLCS.
  Biocytin => L-Lysine + Biotin. Biocytin + H2O <=> Biotin + L-Lysine (R01077, EC 3.5.1.12). Catalysed by biotinidase: BTD (118893902).

The pathway described above: Biotin metabolism - Balaenoptera musculus (blue whale)
KEGG pathway bmus00780
Class: Metabolism > Metabolism of cofactors and vitamins
